Glyoxylate Metabolism in Algoriphagus resistens NH1
Subsystem of EMBL GEMs Algoriphagus resistens NH1, a genome-scale metabolic model of Algoriphagus resistens NH1. It holds 3 reactions and 2 genes.
The model file names no subsystems; reactions are grouped by the subsystem or pathway that their identifiers have in BiGG, VMH, KEGG or MetaCyc, so a group may be only a fragment of its pathway.

- ATP + (R)-Glycerate => 3-Phospho-D-glycerate + ADP + H+ in the cytosol. Glycerate kinase (EC 2.7.1.31), encoded by WP_057936505.1.
- Glyoxylate + H+ + NADH => Glycolate + NAD+ in the cytosol. Glycolate dehydrogenase (NAD) (EC 1.1.1.79), encoded by WP_057937734.1.
- Glyoxylate + H+ + NADPH => Glycolate + NADP+ in the cytosol. Glycolate dehydrogenase (NADP) (EC 1.1.1.79), encoded by WP_057937734.1.

Genes: WP_057936505.1, WP_057937734.1